Organism: Actinobaculum suis. Proteins placed by automatic annotation (unreviewed entries).

Sub-pathway: L-threonine from L-aspartate
Step 1 of 5: aspartate kinase (EC 2.7.2.4). Genes: SAMN05421878_10419 (A0A0K9EV12)
  L-aspartate + ATP = 4-phospho-L-aspartate + ADP [RHEA:23776]
Step 2 of 5: aspartate-semialdehyde dehydrogenase (EC 1.2.1.11). Genes: asd (SAMN05421878_10420, A0A1G7B5E3)
  L-aspartate 4-semialdehyde + phosphate + NADP(+) = 4-phospho-L-aspartate + NADPH + H(+) [RHEA:24284]
Step 3 of 5: homoserine dehydrogenase (EC 1.1.1.3). Genes: SAMN05421878_10776 (A0A0K9ET14)
  L-homoserine + NAD(+) = L-aspartate 4-semialdehyde + NADH + H(+) [RHEA:15757]
  L-homoserine + NADP(+) = L-aspartate 4-semialdehyde + NADPH + H(+) [RHEA:15761]
Step 4 of 5: homoserine kinase (EC 2.7.1.39). Genes: thrB (SAMN05421878_10778, A0A0K9ET70)
  L-homoserine + ATP = O-phospho-L-homoserine + ADP + H(+) [RHEA:13985]
Step 5 of 5: threonine synthase (EC 4.2.3.1). Genes: SAMN05421878_10777 (A0A0K9ET47)
  O-phospho-L-homoserine + H2O = L-threonine + phosphate [RHEA:10840]

Pathway: L-threonine biosynthesis (amino-acid biosynthesis) in Actinobaculum suis.
